Organism: Petunia axillaris
Source: PlantRegMap (part 1 of 2)
Method: promoter scan with the factor's binding motif, no further support

Genes with the motif in their promoter (1978):
Peaxi162Scf00000g00214, Peaxi162Scf00000g00467, Peaxi162Scf00000g00507, Peaxi162Scf00000g00573, Peaxi162Scf00000g00741, Peaxi162Scf00000g00812, Peaxi162Scf00000g01611, Peaxi162Scf00000g02515, Peaxi162Scf00000g02517, Peaxi162Scf00001g00026, Peaxi162Scf00001g00252, Peaxi162Scf00001g00402, Peaxi162Scf00001g00429, Peaxi162Scf00001g00452, Peaxi162Scf00001g00525, Peaxi162Scf00001g00572, Peaxi162Scf00001g00606, Peaxi162Scf00001g03224, Peaxi162Scf00001g03324, Peaxi162Scf00001g10213, Peaxi162Scf00001g34002, Peaxi162Scf00001t00491, Peaxi162Scf00002g00093, Peaxi162Scf00002g00492, Peaxi162Scf00002g00529,
Peaxi162Scf00002g00534, Peaxi162Scf00002g02715, Peaxi162Scf00002g03614, Peaxi162Scf00002g05421, Peaxi162Scf00003g00002, Peaxi162Scf00003g00013, Peaxi162Scf00003g00069, Peaxi162Scf00003g00145, Peaxi162Scf00003g00149, Peaxi162Scf00003g00267, Peaxi162Scf00003g00374, Peaxi162Scf00003g00415, Peaxi162Scf00003g00473, Peaxi162Scf00003g00489, Peaxi162Scf00003g01343, Peaxi162Scf00003g02043, Peaxi162Scf00003g02335, Peaxi162Scf00003g02427, Peaxi162Scf00003g02931, Peaxi162Scf00003g03027, Peaxi162Scf00003g03238, Peaxi162Scf00003g03239, Peaxi162Scf00003g03428, Peaxi162Scf00003g03510, Peaxi162Scf00003g03549,
Peaxi162Scf00003g03942, Peaxi162Scf00003g04025, Peaxi162Scf00003g04832, Peaxi162Scf00003g05029, Peaxi162Scf00003g05235, Peaxi162Scf00003t00241, Peaxi162Scf00003t00352, Peaxi162Scf00004g00010, Peaxi162Scf00004g00092, Peaxi162Scf00004g00110, Peaxi162Scf00004g00127, Peaxi162Scf00004g00237, Peaxi162Scf00004g00318, Peaxi162Scf00004g02316, Peaxi162Scf00004g02410, Peaxi162Scf00004g02629, Peaxi162Scf00004g02916, Peaxi162Scf00004g04520, Peaxi162Scf00005g00006, Peaxi162Scf00005g01610, Peaxi162Scf00005g04713, Peaxi162Scf00005g05112, Peaxi162Scf00005g05117, Peaxi162Scf00006g00211, Peaxi162Scf00006g00507,
Peaxi162Scf00006g00525, Peaxi162Scf00006g01310, Peaxi162Scf00006g01510, Peaxi162Scf00007g00023, Peaxi162Scf00007g00033, Peaxi162Scf00007g00223, Peaxi162Scf00007g00287, Peaxi162Scf00007g00514, Peaxi162Scf00007g00635, Peaxi162Scf00007g00638, Peaxi162Scf00007g00811, Peaxi162Scf00007g00831, Peaxi162Scf00007g01226, Peaxi162Scf00007g01418, Peaxi162Scf00007g02826, Peaxi162Scf00007g02858, Peaxi162Scf00008g00438, Peaxi162Scf00008g00465, Peaxi162Scf00008g03911, Peaxi162Scf00009g00019, Peaxi162Scf00009g00082, Peaxi162Scf00009g00195, Peaxi162Scf00009g00521, Peaxi162Scf00010g00344, Peaxi162Scf00010g00351,
Peaxi162Scf00010g00374, Peaxi162Scf00010g00517, Peaxi162Scf00011g00014, Peaxi162Scf00011g00029, Peaxi162Scf00011g00092, Peaxi162Scf00011g00138, Peaxi162Scf00011g00188, Peaxi162Scf00011g00271, Peaxi162Scf00011g00359, Peaxi162Scf00011g00742, Peaxi162Scf00011g00744, Peaxi162Scf00011g00941, Peaxi162Scf00011g01123, Peaxi162Scf00011g01125, Peaxi162Scf00011g01619, Peaxi162Scf00011g01628, Peaxi162Scf00011g01832, Peaxi162Scf00011t00041, Peaxi162Scf00012g00206, Peaxi162Scf00012g01926, Peaxi162Scf00012g02522, Peaxi162Scf00013g00007, Peaxi162Scf00013g00028, Peaxi162Scf00013g00084, Peaxi162Scf00013g00098,
Peaxi162Scf00013g00122, Peaxi162Scf00013g00132, Peaxi162Scf00013g00232, Peaxi162Scf00013g00429, Peaxi162Scf00013g00432, Peaxi162Scf00013g00627, Peaxi162Scf00013g00737, Peaxi162Scf00013g00937, Peaxi162Scf00014g00091, Peaxi162Scf00014g00127, Peaxi162Scf00014g01720, Peaxi162Scf00015g00038, Peaxi162Scf00015g00058, Peaxi162Scf00015g00128, Peaxi162Scf00015g00135, Peaxi162Scf00015g00145, Peaxi162Scf00015g00241, Peaxi162Scf00015g00268, Peaxi162Scf00015g00942, Peaxi162Scf00015g00943, Peaxi162Scf00015g01919, Peaxi162Scf00015g02110, Peaxi162Scf00015g02216, Peaxi162Scf00015g02410, Peaxi162Scf00015g02810,
Peaxi162Scf00015g02916, Peaxi162Scf00016g00034, Peaxi162Scf00016g00114, Peaxi162Scf00016g00211, Peaxi162Scf00016g00244, Peaxi162Scf00016g00288, Peaxi162Scf00016g00332, Peaxi162Scf00016g00435, Peaxi162Scf00016g00732, Peaxi162Scf00016g00829, Peaxi162Scf00016g00832, Peaxi162Scf00016g01742, Peaxi162Scf00016g01956, Peaxi162Scf00016g02127, Peaxi162Scf00016g02249, Peaxi162Scf00016g02324, Peaxi162Scf00016g02334, Peaxi162Scf00016g02336, Peaxi162Scf00016g02425, Peaxi162Scf00016g02810, Peaxi162Scf00016g03117, Peaxi162Scf00016g03243, Peaxi162Scf00016g03244, Peaxi162Scf00016g03335, Peaxi162Scf00016g03341,
Peaxi162Scf00016g03437, Peaxi162Scf00016g03456, Peaxi162Scf00016g03459, Peaxi162Scf00016g10154, Peaxi162Scf00016t00221, Peaxi162Scf00017g00227, Peaxi162Scf00017g00268, Peaxi162Scf00017g00315, Peaxi162Scf00017g00614, Peaxi162Scf00017g01720, Peaxi162Scf00017g02115, Peaxi162Scf00017g02211, Peaxi162Scf00017g02214, Peaxi162Scf00017g02219, Peaxi162Scf00017g02228, Peaxi162Scf00017g02717, Peaxi162Scf00017g02718, Peaxi162Scf00017g02823, Peaxi162Scf00017g02835, Peaxi162Scf00017g02914, Peaxi162Scf00017g03040, Peaxi162Scf00017g03211, Peaxi162Scf00017g03265, Peaxi162Scf00017g03286, Peaxi162Scf00019g00033,
Peaxi162Scf00019g00142, Peaxi162Scf00019g00184, Peaxi162Scf00019t00281, Peaxi162Scf00020g00194, Peaxi162Scf00020g00718, Peaxi162Scf00020g00731, Peaxi162Scf00020g00814, Peaxi162Scf00020g01226, Peaxi162Scf00020g01526, Peaxi162Scf00020g02131, Peaxi162Scf00020g02136, Peaxi162Scf00020t00171, Peaxi162Scf00021g00046, Peaxi162Scf00021g00205, Peaxi162Scf00021g00218, Peaxi162Scf00021g00238, Peaxi162Scf00021g00524, Peaxi162Scf00021g00922, Peaxi162Scf00021g01312, Peaxi162Scf00021g01518, Peaxi162Scf00021g01613, Peaxi162Scf00021g01715, Peaxi162Scf00023g02531, Peaxi162Scf00024g00041, Peaxi162Scf00024g00271,
Peaxi162Scf00024g01424, Peaxi162Scf00024g01711, Peaxi162Scf00025g00138, Peaxi162Scf00025g00152, Peaxi162Scf00025g00263, Peaxi162Scf00025g00291, Peaxi162Scf00025g00321, Peaxi162Scf00025g01319, Peaxi162Scf00025g02322, Peaxi162Scf00025g02432, Peaxi162Scf00025g02821, Peaxi162Scf00025g02825, Peaxi162Scf00026g00297, Peaxi162Scf00026g01916, Peaxi162Scf00026g03113, Peaxi162Scf00026t00221, Peaxi162Scf00027g00311, Peaxi162Scf00027g02110, Peaxi162Scf00027g02615, Peaxi162Scf00027g02616, Peaxi162Scf00028g00124, Peaxi162Scf00028g00419, Peaxi162Scf00029g00007, Peaxi162Scf00029g00012, Peaxi162Scf00029g01511,
Peaxi162Scf00029g02519, Peaxi162Scf00029g02812, Peaxi162Scf00029g03213, Peaxi162Scf00030g01016, Peaxi162Scf00030t00072, Peaxi162Scf00030t00081, Peaxi162Scf00031g00185, Peaxi162Scf00031g00822, Peaxi162Scf00032g00077, Peaxi162Scf00032g00152, Peaxi162Scf00033g00092, Peaxi162Scf00033g01611, Peaxi162Scf00034g00147, Peaxi162Scf00034g00312, Peaxi162Scf00035g00021, Peaxi162Scf00036g00225, Peaxi162Scf00036g00321, Peaxi162Scf00036g00710, Peaxi162Scf00036g01918, Peaxi162Scf00036g02124, Peaxi162Scf00037g00122, Peaxi162Scf00037g00237, Peaxi162Scf00037g00333, Peaxi162Scf00037g00637, Peaxi162Scf00037g00924,
Peaxi162Scf00037g00925, Peaxi162Scf00038g00014, Peaxi162Scf00038g00176, Peaxi162Scf00038g00179, Peaxi162Scf00038g00222, Peaxi162Scf00038g00247, Peaxi162Scf00038g00519, Peaxi162Scf00038g00918, Peaxi162Scf00038g01028, Peaxi162Scf00038g01034, Peaxi162Scf00038g01145, Peaxi162Scf00038g01151, Peaxi162Scf00038g01234, Peaxi162Scf00038g01322, Peaxi162Scf00038g01325, Peaxi162Scf00038g01518, Peaxi162Scf00038g01951, Peaxi162Scf00038g02250, Peaxi162Scf00038g02253, Peaxi162Scf00038g02335, Peaxi162Scf00038g02414, Peaxi162Scf00038g02436, Peaxi162Scf00038g02535, Peaxi162Scf00038g02650, Peaxi162Scf00039g00093,
Peaxi162Scf00039g00141, Peaxi162Scf00039g00429, Peaxi162Scf00040g00058, Peaxi162Scf00040g00315, Peaxi162Scf00040g03012, Peaxi162Scf00041g00434, Peaxi162Scf00041g01737, Peaxi162Scf00042g01217, Peaxi162Scf00042g02616, Peaxi162Scf00043g00181, Peaxi162Scf00043g00216, Peaxi162Scf00043g02713, Peaxi162Scf00044g01217, Peaxi162Scf00045g00031, Peaxi162Scf00045g00131, Peaxi162Scf00045g00139, Peaxi162Scf00045g00177, Peaxi162Scf00045g00234, Peaxi162Scf00045g00722, Peaxi162Scf00045g00729, Peaxi162Scf00045g01323, Peaxi162Scf00045g01447, Peaxi162Scf00045g01524, Peaxi162Scf00045g01530, Peaxi162Scf00045g01932,
Peaxi162Scf00045g02127, Peaxi162Scf00045g02241, Peaxi162Scf00045g02430, Peaxi162Scf00045t00001, Peaxi162Scf00046g00148, Peaxi162Scf00047g00009, Peaxi162Scf00047g00243, Peaxi162Scf00047g00342, Peaxi162Scf00047g00439, Peaxi162Scf00047g00633, Peaxi162Scf00047g00845, Peaxi162Scf00047g01312, Peaxi162Scf00047g01818, Peaxi162Scf00047g02135, Peaxi162Scf00048g00166, Peaxi162Scf00048g00171, Peaxi162Scf00048g00184, Peaxi162Scf00048g00194, Peaxi162Scf00049g02410, Peaxi162Scf00049g02512, Peaxi162Scf00049g02514, Peaxi162Scf00050g00628, Peaxi162Scf00051g00105, Peaxi162Scf00051g00621, Peaxi162Scf00051g01514,
Peaxi162Scf00052g01813, Peaxi162Scf00054g01715, Peaxi162Scf00055g00164, Peaxi162Scf00055t00061, Peaxi162Scf00056g00015, Peaxi162Scf00056g00102, Peaxi162Scf00056g00123, Peaxi162Scf00056g00316, Peaxi162Scf00057g00024, Peaxi162Scf00057g00084, Peaxi162Scf00057g02231, Peaxi162Scf00057g02525, Peaxi162Scf00058g00049, Peaxi162Scf00058g00512, Peaxi162Scf00059g00016, Peaxi162Scf00059g00919, Peaxi162Scf00060g00816, Peaxi162Scf00061g00093, Peaxi162Scf00061g00915, Peaxi162Scf00062g00138, Peaxi162Scf00062g00166, Peaxi162Scf00062g00201, Peaxi162Scf00062g00418, Peaxi162Scf00062g00716, Peaxi162Scf00062g00921,
Peaxi162Scf00062g01023, Peaxi162Scf00064g00017, Peaxi162Scf00064g00064, Peaxi162Scf00064g00099, Peaxi162Scf00064g00130, Peaxi162Scf00064g00135, Peaxi162Scf00064g00139, Peaxi162Scf00064g00629, Peaxi162Scf00064g01130, Peaxi162Scf00064g01133, Peaxi162Scf00064g01327, Peaxi162Scf00064g01426, Peaxi162Scf00064t00191, Peaxi162Scf00065g00002, Peaxi162Scf00065g00041, Peaxi162Scf00065g00077, Peaxi162Scf00065g00099, Peaxi162Scf00065g01031, Peaxi162Scf00065g01121, Peaxi162Scf00065g01531, Peaxi162Scf00066g00069, Peaxi162Scf00066g00072, Peaxi162Scf00066g00134, Peaxi162Scf00066g00427, Peaxi162Scf00066g00613,
Peaxi162Scf00066g01127, Peaxi162Scf00066g01315, Peaxi162Scf00066g01518, Peaxi162Scf00067g01926, Peaxi162Scf00068g01814, Peaxi162Scf00068g02117, Peaxi162Scf00068g02311, Peaxi162Scf00068g02417, Peaxi162Scf00068g02513, Peaxi162Scf00069g00117, Peaxi162Scf00069g00214, Peaxi162Scf00069g02023, Peaxi162Scf00071g00088, Peaxi162Scf00071g00134, Peaxi162Scf00071g00228, Peaxi162Scf00071g00316, Peaxi162Scf00071g00429, Peaxi162Scf00071g00635, Peaxi162Scf00071g00918, Peaxi162Scf00071g01049, Peaxi162Scf00071g01413, Peaxi162Scf00072g00064, Peaxi162Scf00072g01014, Peaxi162Scf00072g01015, Peaxi162Scf00073g00132,
Peaxi162Scf00073g00133, Peaxi162Scf00073g00235, Peaxi162Scf00073g01724, Peaxi162Scf00073g01730, Peaxi162Scf00073g01924, Peaxi162Scf00073g02342, Peaxi162Scf00073t00011, Peaxi162Scf00074g00026, Peaxi162Scf00074g00056, Peaxi162Scf00074g00224, Peaxi162Scf00074g00363, Peaxi162Scf00074g00425, Peaxi162Scf00074g00543, Peaxi162Scf00074g00547, Peaxi162Scf00074g00636, Peaxi162Scf00074g00821, Peaxi162Scf00074g01024, Peaxi162Scf00074g01028, Peaxi162Scf00074g01135, Peaxi162Scf00074g01528, Peaxi162Scf00074g01618, Peaxi162Scf00074g01720, Peaxi162Scf00074g01725, Peaxi162Scf00074g01735, Peaxi162Scf00074g01737,
Peaxi162Scf00075g00009, Peaxi162Scf00075g00021, Peaxi162Scf00075g00120, Peaxi162Scf00075g00125, Peaxi162Scf00075g00617, Peaxi162Scf00075g01235, Peaxi162Scf00075g01320, Peaxi162Scf00075g01328, Peaxi162Scf00075g01420, Peaxi162Scf00075g01713, Peaxi162Scf00076g00824, Peaxi162Scf00076g00915, Peaxi162Scf00076g00920, Peaxi162Scf00076g00923, Peaxi162Scf00076g01048, Peaxi162Scf00078g00121, Peaxi162Scf00078g00341, Peaxi162Scf00078g00422, Peaxi162Scf00078g01015, Peaxi162Scf00078g01329, Peaxi162Scf00079g00194, Peaxi162Scf00079g01814, Peaxi162Scf00081g00618, Peaxi162Scf00081g01321, Peaxi162Scf00082g01311,
Peaxi162Scf00082g10216, Peaxi162Scf00082g10217, Peaxi162Scf00083g00914, Peaxi162Scf00083g01924, Peaxi162Scf00084g00314, Peaxi162Scf00084g00915, Peaxi162Scf00085g00045, Peaxi162Scf00085g01319, Peaxi162Scf00086g00096, Peaxi162Scf00086g00125, Peaxi162Scf00086g00432, Peaxi162Scf00086g01511, Peaxi162Scf00087g00012, Peaxi162Scf00087g00128, Peaxi162Scf00088g00077, Peaxi162Scf00088g00109, Peaxi162Scf00088g00125, Peaxi162Scf00088g00156, Peaxi162Scf00088g01023, Peaxi162Scf00089g00063, Peaxi162Scf00089g00119, Peaxi162Scf00089g00122, Peaxi162Scf00089g00145, Peaxi162Scf00089g00242, Peaxi162Scf00089g00334,
Peaxi162Scf00089g00515, Peaxi162Scf00089g00635, Peaxi162Scf00089g00721, Peaxi162Scf00089g01026, Peaxi162Scf00089g01132, Peaxi162Scf00089g01230, Peaxi162Scf00089g01530, Peaxi162Scf00089g01810, Peaxi162Scf00089g01844, Peaxi162Scf00090g02114, Peaxi162Scf00091g00063, Peaxi162Scf00091g00621, Peaxi162Scf00092g00016, Peaxi162Scf00092g00082, Peaxi162Scf00092g01013, Peaxi162Scf00092g01019, Peaxi162Scf00094g00116, Peaxi162Scf00094g01120, Peaxi162Scf00094g01715, Peaxi162Scf00094g01810, Peaxi162Scf00095g00061, Peaxi162Scf00095g00411, Peaxi162Scf00095g00413, Peaxi162Scf00095g00525, Peaxi162Scf00095g00610,
Peaxi162Scf00096g00824, Peaxi162Scf00096g00826, Peaxi162Scf00096g01526, Peaxi162Scf00097g02011, Peaxi162Scf00099g00127, Peaxi162Scf00099g00191, Peaxi162Scf00100g00094, Peaxi162Scf00100g00714, Peaxi162Scf00101g00114, Peaxi162Scf00101g01011, Peaxi162Scf00101g01522, Peaxi162Scf00102g00086, Peaxi162Scf00102g00521, Peaxi162Scf00102g00927, Peaxi162Scf00102g01140, Peaxi162Scf00102g01343, Peaxi162Scf00102g01431, Peaxi162Scf00102g01432, Peaxi162Scf00102g01512, Peaxi162Scf00102g01644, Peaxi162Scf00102g01646, Peaxi162Scf00102g01854, Peaxi162Scf00103g00097, Peaxi162Scf00103g00144, Peaxi162Scf00103g00811,
Peaxi162Scf00103g01310, Peaxi162Scf00103g01918, Peaxi162Scf00104g01210, Peaxi162Scf00105g00077, Peaxi162Scf00105g00099, Peaxi162Scf00106g00108, Peaxi162Scf00106g01710, Peaxi162Scf00107g02024, Peaxi162Scf00107g02025, Peaxi162Scf00108g00115, Peaxi162Scf00108g00911, Peaxi162Scf00108g01317, Peaxi162Scf00109g00024, Peaxi162Scf00109g00118, Peaxi162Scf00109g00411, Peaxi162Scf00109g00515, Peaxi162Scf00110g00912, Peaxi162Scf00110g01110, Peaxi162Scf00110g01214, Peaxi162Scf00111g00053, Peaxi162Scf00111g00223, Peaxi162Scf00111g00533, Peaxi162Scf00111g00823, Peaxi162Scf00111g01139, Peaxi162Scf00111g01223,
Peaxi162Scf00112g01217, Peaxi162Scf00112g01717, Peaxi162Scf00114g00001, Peaxi162Scf00114g00035, Peaxi162Scf00114g00811, Peaxi162Scf00114g00812, Peaxi162Scf00115g00081, Peaxi162Scf00116g00214, Peaxi162Scf00116g00510, Peaxi162Scf00117g00418, Peaxi162Scf00117g01016, Peaxi162Scf00117g01732, Peaxi162Scf00118g00223, Peaxi162Scf00118g01314, Peaxi162Scf00118g01412, Peaxi162Scf00119g00015, Peaxi162Scf00119g00073, Peaxi162Scf00119g00520, Peaxi162Scf00119g00529, Peaxi162Scf00119g00710, Peaxi162Scf00119g00829, Peaxi162Scf00120g00213, Peaxi162Scf00120g00721, Peaxi162Scf00121g00106, Peaxi162Scf00121g00414,
Peaxi162Scf00122g00098, Peaxi162Scf00122g02013, Peaxi162Scf00123g01014, Peaxi162Scf00125g00122, Peaxi162Scf00125g01022, Peaxi162Scf00125g01117, Peaxi162Scf00126g00126, Peaxi162Scf00126g00141, Peaxi162Scf00126g00418, Peaxi162Scf00126g01513, Peaxi162Scf00126g10123, Peaxi162Scf00127g00127, Peaxi162Scf00127g00146, Peaxi162Scf00128g00023, Peaxi162Scf00128g00033, Peaxi162Scf00128g00034, Peaxi162Scf00128g00124, Peaxi162Scf00128g00134, Peaxi162Scf00128g00169, Peaxi162Scf00128g00443, Peaxi162Scf00128g00454, Peaxi162Scf00128g00930, Peaxi162Scf00128g00937, Peaxi162Scf00128g01010, Peaxi162Scf00128g01130,
Peaxi162Scf00128g01137, Peaxi162Scf00128g01139, Peaxi162Scf00128g01230, Peaxi162Scf00128g01411, Peaxi162Scf00128g01523, Peaxi162Scf00128g01541, Peaxi162Scf00128g01713, Peaxi162Scf00128g01758, Peaxi162Scf00128g01777, Peaxi162Scf00129g00735, Peaxi162Scf00129g00742, Peaxi162Scf00129g01663, Peaxi162Scf00129t00122, Peaxi162Scf00130g00422, Peaxi162Scf00130g00519, Peaxi162Scf00130g00520, Peaxi162Scf00130g00726, Peaxi162Scf00130g00826, Peaxi162Scf00130g00831, Peaxi162Scf00130g00929, Peaxi162Scf00130g00930, Peaxi162Scf00130g01015, Peaxi162Scf00130g01210, Peaxi162Scf00131g01514, Peaxi162Scf00132g00062,
Peaxi162Scf00132g00120, Peaxi162Scf00132g00240, Peaxi162Scf00132g00521, Peaxi162Scf00133g00016, Peaxi162Scf00135g00149, Peaxi162Scf00135g00213, Peaxi162Scf00135g00416, Peaxi162Scf00135g01413, Peaxi162Scf00136g00006, Peaxi162Scf00136g00622, Peaxi162Scf00136g01213, Peaxi162Scf00136g02012, Peaxi162Scf00137g00121, Peaxi162Scf00137g00173, Peaxi162Scf00137g00313, Peaxi162Scf00137t00201, Peaxi162Scf00139g00098, Peaxi162Scf00139g01315, Peaxi162Scf00139g01321, Peaxi162Scf00140g00066, Peaxi162Scf00140g00310, Peaxi162Scf00140g01119, Peaxi162Scf00140g01134, Peaxi162Scf00141g00081, Peaxi162Scf00141g01023,
Peaxi162Scf00141g01427, Peaxi162Scf00141g01436, Peaxi162Scf00145g00061, Peaxi162Scf00145g00117, Peaxi162Scf00145g01311, Peaxi162Scf00145g01313, Peaxi162Scf00146g00068, Peaxi162Scf00146g00098, Peaxi162Scf00146g00517, Peaxi162Scf00146g00616, Peaxi162Scf00146g01120, Peaxi162Scf00146g01316, Peaxi162Scf00147g00038, Peaxi162Scf00147g01111, Peaxi162Scf00147t00181, Peaxi162Scf00148g00093, Peaxi162Scf00149g00052, Peaxi162Scf00149g00224, Peaxi162Scf00150g00711, Peaxi162Scf00151g00022, Peaxi162Scf00151g00610, Peaxi162Scf00151g00815, Peaxi162Scf00151g00820, Peaxi162Scf00152g00242, Peaxi162Scf00152g00332,
Peaxi162Scf00152g00643, Peaxi162Scf00152g00827, Peaxi162Scf00152g01342, Peaxi162Scf00152t00011, Peaxi162Scf00152t00021, Peaxi162Scf00152t00141, Peaxi162Scf00153g00217, Peaxi162Scf00154g00026, Peaxi162Scf00154g00133, Peaxi162Scf00154g00326, Peaxi162Scf00154g00425, Peaxi162Scf00154g00517, Peaxi162Scf00154g00814, Peaxi162Scf00156g00214, Peaxi162Scf00156g00311, Peaxi162Scf00156g00619, Peaxi162Scf00156g00620, Peaxi162Scf00157g00065, Peaxi162Scf00158g00123, Peaxi162Scf00158g00165, Peaxi162Scf00159g00034, Peaxi162Scf00159g00078, Peaxi162Scf00159g01112, Peaxi162Scf00160g00521, Peaxi162Scf00160g00719,
Peaxi162Scf00160g00837, Peaxi162Scf00160g01617, Peaxi162Scf00160g01620, Peaxi162Scf00160g01745, Peaxi162Scf00160g01764, Peaxi162Scf00161g00121, Peaxi162Scf00163g00009, Peaxi162Scf00163g00011, Peaxi162Scf00165g00015, Peaxi162Scf00165g00146, Peaxi162Scf00165g01015, Peaxi162Scf00165g01517, Peaxi162Scf00165g01519, Peaxi162Scf00165g01815, Peaxi162Scf00165g01842, Peaxi162Scf00166g00046, Peaxi162Scf00166g00344, Peaxi162Scf00166g00428, Peaxi162Scf00166g00530, Peaxi162Scf00166g00626, Peaxi162Scf00166g00641, Peaxi162Scf00166g00643, Peaxi162Scf00166g00645, Peaxi162Scf00166g00825, Peaxi162Scf00166g00932,
Peaxi162Scf00166g01045, Peaxi162Scf00167g00017, Peaxi162Scf00167g01121, Peaxi162Scf00167g01124, Peaxi162Scf00167g01217, Peaxi162Scf00168g00312, Peaxi162Scf00168g01520, Peaxi162Scf00169g00159, Peaxi162Scf00169g01812, Peaxi162Scf00170g00413, Peaxi162Scf00170g00816, Peaxi162Scf00170g01112, Peaxi162Scf00171g00044, Peaxi162Scf00171g00115, Peaxi162Scf00171g00233, Peaxi162Scf00171g00243, Peaxi162Scf00171g00421, Peaxi162Scf00171g00427, Peaxi162Scf00171g00525, Peaxi162Scf00171g00533, Peaxi162Scf00171g00618, Peaxi162Scf00171g00619, Peaxi162Scf00172g00092, Peaxi162Scf00173g00068, Peaxi162Scf00173g00417,
Peaxi162Scf00173g00520, Peaxi162Scf00173g01213, Peaxi162Scf00174g00056, Peaxi162Scf00174g00062, Peaxi162Scf00174g00073, Peaxi162Scf00174g00101, Peaxi162Scf00174g01410, Peaxi162Scf00174g01623, Peaxi162Scf00175g00036, Peaxi162Scf00175g00125, Peaxi162Scf00175g00320, Peaxi162Scf00175g00423, Peaxi162Scf00175g00431, Peaxi162Scf00177g00065, Peaxi162Scf00177g00124, Peaxi162Scf00177g00218, Peaxi162Scf00177g00417, Peaxi162Scf00178g00067, Peaxi162Scf00178g00613, Peaxi162Scf00178g00615, Peaxi162Scf00179g00059, Peaxi162Scf00179g00097, Peaxi162Scf00179g00536, Peaxi162Scf00179g00544, Peaxi162Scf00180g00114,
Peaxi162Scf00180g00127, Peaxi162Scf00180g00216, Peaxi162Scf00182g00009, Peaxi162Scf00183g00711, Peaxi162Scf00183g00717, Peaxi162Scf00184g00013, Peaxi162Scf00184g00126, Peaxi162Scf00185g00816, Peaxi162Scf00185g01125, Peaxi162Scf00186g00117, Peaxi162Scf00188g00134, Peaxi162Scf00188g01019, Peaxi162Scf00189g00020, Peaxi162Scf00189g00510, Peaxi162Scf00189g00920, Peaxi162Scf00189g01210, Peaxi162Scf00190g00514, Peaxi162Scf00191g00093, Peaxi162Scf00191g01212, Peaxi162Scf00192g00217, Peaxi162Scf00192g00613, Peaxi162Scf00192g00720, Peaxi162Scf00192g00721, Peaxi162Scf00192g00836, Peaxi162Scf00192g01018,
Peaxi162Scf00192g01612, Peaxi162Scf00193g00721, Peaxi162Scf00194g00002, Peaxi162Scf00194g00015, Peaxi162Scf00194g00519, Peaxi162Scf00194g00630, Peaxi162Scf00194g00634, Peaxi162Scf00194g00934, Peaxi162Scf00194g00937, Peaxi162Scf00194g01010, Peaxi162Scf00194g01048, Peaxi162Scf00194g01055, Peaxi162Scf00194t00061, Peaxi162Scf00195g00010, Peaxi162Scf00195g00099, Peaxi162Scf00197g00045, Peaxi162Scf00197g00046, Peaxi162Scf00198g00098, Peaxi162Scf00198g00124, Peaxi162Scf00198g00136, Peaxi162Scf00198g00411, Peaxi162Scf00201g00082, Peaxi162Scf00201g00422, Peaxi162Scf00201g10021, Peaxi162Scf00203g00126,
Peaxi162Scf00203g01425, Peaxi162Scf00204g00039, Peaxi162Scf00205g00023, Peaxi162Scf00205g00039, Peaxi162Scf00205g00072, Peaxi162Scf00205g00919, Peaxi162Scf00205g00924, Peaxi162Scf00205g00925, Peaxi162Scf00205g00928, Peaxi162Scf00205g01217, Peaxi162Scf00206g01013, Peaxi162Scf00207g00036, Peaxi162Scf00207g00511, Peaxi162Scf00207g00514, Peaxi162Scf00207g00942, Peaxi162Scf00207g01035, Peaxi162Scf00207g01134, Peaxi162Scf00207g01137, Peaxi162Scf00207g01238, Peaxi162Scf00207g01364, Peaxi162Scf00207g01546, Peaxi162Scf00207g01631, Peaxi162Scf00208g00014, Peaxi162Scf00208g00027, Peaxi162Scf00208g00185,
Peaxi162Scf00209g00021, Peaxi162Scf00209g00130, Peaxi162Scf00209g00516, Peaxi162Scf00209g00714, Peaxi162Scf00209g00939, Peaxi162Scf00209g00948, Peaxi162Scf00210g00153, Peaxi162Scf00211g00128, Peaxi162Scf00211g00232, Peaxi162Scf00213g00113, Peaxi162Scf00213g00118, Peaxi162Scf00213g01016, Peaxi162Scf00213g01420, Peaxi162Scf00214g01313, Peaxi162Scf00215g00032, Peaxi162Scf00217g00025, Peaxi162Scf00218g00013, Peaxi162Scf00218g00166, Peaxi162Scf00218g00178, Peaxi162Scf00218g00714, Peaxi162Scf00218g02111, Peaxi162Scf00219g00005, Peaxi162Scf00221g00015, Peaxi162Scf00222g00238, Peaxi162Scf00222g00246,
Peaxi162Scf00222g00714, Peaxi162Scf00224g00034, Peaxi162Scf00224g00216, Peaxi162Scf00224g00218, Peaxi162Scf00224g00513, Peaxi162Scf00225g00017, Peaxi162Scf00225g00057, Peaxi162Scf00225g00143, Peaxi162Scf00226g00002, Peaxi162Scf00226g00013, Peaxi162Scf00226g00416, Peaxi162Scf00226g00716, Peaxi162Scf00227g00011, Peaxi162Scf00227g00720, Peaxi162Scf00228g00059, Peaxi162Scf00228g00514, Peaxi162Scf00228g00738, Peaxi162Scf00228g00912, Peaxi162Scf00229g01114, Peaxi162Scf00230g00029, Peaxi162Scf00230g01011, Peaxi162Scf00231g00029, Peaxi162Scf00231g00251, Peaxi162Scf00231g00328, Peaxi162Scf00231g01017,
Peaxi162Scf00231g01116, Peaxi162Scf00231t00051, Peaxi162Scf00232g00041, Peaxi162Scf00232g00076, Peaxi162Scf00232g00530, Peaxi162Scf00232g01121, Peaxi162Scf00234g00063, Peaxi162Scf00235g00010, Peaxi162Scf00235g00064, Peaxi162Scf00235g00321, Peaxi162Scf00235g00825, Peaxi162Scf00237g00002, Peaxi162Scf00237g00005, Peaxi162Scf00237g00149, Peaxi162Scf00238g00131, Peaxi162Scf00238g00149, Peaxi162Scf00238g00213, Peaxi162Scf00238g00217, Peaxi162Scf00238t00021, Peaxi162Scf00239g00098, Peaxi162Scf00240g01429, Peaxi162Scf00241g00013, Peaxi162Scf00241g00023, Peaxi162Scf00241g00136, Peaxi162Scf00243g00151,
Peaxi162Scf00245g00117, Peaxi162Scf00246g01115, Peaxi162Scf00247g00005, Peaxi162Scf00247g00314, Peaxi162Scf00249g00062, Peaxi162Scf00249g00068, Peaxi162Scf00251g00108, Peaxi162Scf00251g01217, Peaxi162Scf00252g00221, Peaxi162Scf00253g00142, Peaxi162Scf00253g01319, Peaxi162Scf00253g01410, Peaxi162Scf00254g00041, Peaxi162Scf00254g00215, Peaxi162Scf00254g00421, Peaxi162Scf00254g00512, Peaxi162Scf00254g00518, Peaxi162Scf00254g00712, Peaxi162Scf00258g00724, Peaxi162Scf00258g00923, Peaxi162Scf00259g00009, Peaxi162Scf00259g00084, Peaxi162Scf00259g00104, Peaxi162Scf00259g00126, Peaxi162Scf00259g00710,
Peaxi162Scf00261g00047, Peaxi162Scf00262g00025, Peaxi162Scf00263g00417, Peaxi162Scf00263g00927, Peaxi162Scf00263g01019, Peaxi162Scf00264g00010, Peaxi162Scf00265g00006, Peaxi162Scf00265g00714, Peaxi162Scf00266g00081, Peaxi162Scf00267g00138, Peaxi162Scf00268g00069, Peaxi162Scf00268g01017, Peaxi162Scf00268g01418, Peaxi162Scf00268g01431, Peaxi162Scf00270g00417, Peaxi162Scf00270g00422, Peaxi162Scf00270g00824, Peaxi162Scf00271g00614, Peaxi162Scf00271g00832, Peaxi162Scf00273g00512, Peaxi162Scf00274g00026, Peaxi162Scf00274g00057, Peaxi162Scf00274g00311, Peaxi162Scf00274g00732, Peaxi162Scf00274g00752

Regulon: Peaxi162Scf00271g00061 targets
